Organism: Trifolium pratense
Source: RedcloverCyc enzyme list, placed on PMN pathways by enzyme name (computationally predicted pathway/genome database)

Steps:
1. pseudouridine + ATP => H+ + pseudouridine 5'-phosphate + ADP (EC 2.7.1.83)
   enzyme: pseudouridine kinase, encoded by TP57577_TGAC_V2_GENE20990
2. H2O + pseudouridine 5'-phosphate => D-ribofuranose 5-phosphate + uracil (EC 4.2.1.70)
   enzyme: pseudouridine-5'-phosphate glycosidase, encoded by TP57577_TGAC_V2_GENE34160, TP57577_TGAC_V2_GENE4183

Genes (3): TP57577_TGAC_V2_GENE20990, TP57577_TGAC_V2_GENE34160, TP57577_TGAC_V2_GENE4183

The pathway described above is: pseudouridine degradation

Identifier: PWY-6019
Pathway class: Purine Nucleotide Degradation
Evidence in the reference record: computational

Summary (from the reference record of this pathway):
A bewildering number of post-transcriptional modifications are introduced into cellular RNAs by different enzymes [PMID 12581659]. The most abundant post-transcriptional nucleobase modification in cellular RNAs is the isomerization of uridine to pseudouridine, which is carried out by the enzyme pseudouridine synthase in a reaction that does not require any cofactors. In pseudouridine uracil is bound to the to ribose through C5 rather than through N1 as is the case for uridine. The synthase severs the normal glycosidic C-N bond of uridine, flips the uracil moiety along its N3-C6 axis, and forms a glycosidic C-C bond with C5. Pseudouridine is one of few molecules that have a glycosidic C-C bond.

Pseudouridine synthases belong to four different families, which are represented in Escherichia coli by the truA, truB, rluA and rsuA. The only sequence element that is absolutely conserved among the four families of enzymes is a catalytic aspartic acid [PMID 9425056, 11720289, 10428788].

Pseudouridylation is found in organisms from all kingdoms. Mammalian rRNA contains about 100 pseudouridines per ribosome, and tRNAs contain an average of 3 - 4 pseudouridines. While many eukaryotes possess the ability to degrade pseudouridine, mammals appear to have lost this ability, and pseudouridine is excreted in their urine.

Pseudouridine has been shown to serve as a source of uracil for a strain of Escherichia coli that is deficient in pyrimidine synthesis [PMID 4882030]. It was shown that pseudouridine was first phosphorylated by a kinase to pseudouridine 5'-phosphate [PMID 4334133], followed by hydrolysis to D-ribose 5-phosphate and uracil [PMID 4912525]. The genes encoding these two enzymes have been discovered in Escherichia coli UTI89, a uropathogenic strain [PMID 18591240]. The genes were cloned, and the enzymes were purified and characterized, conforming the proposed function.

Similar genes were found in the genomes of many bacteria and almost all eukaryotes [PMID 18591240].
